Organism: Rhynchosporium secalis. Proteins placed by automatic annotation (unreviewed entries).

Sub-pathway: L-glutamate from L-proline
Step 2 of 2: L-glutamate gamma-semialdehyde dehydrogenase (EC 1.2.1.88). Genes: RSE6_11242 (A0A1E1MMH9)
  L-glutamate 5-semialdehyde + NAD(+) + H2O = L-glutamate + NADH + 2 H(+) [RHEA:30235]

Pathway: L-proline degradation into L-glutamate (amino-acid degradation) in Rhynchosporium secalis.
